A KEGG organism pathway
Organism: Ochotona curzoniae (black-lipped pika) (Eukaryotes > Animals > Mammals > Lagomorpha)
Genes are placed on KEGG's reference pathway by orthology. The organism may not use every step.

Interactions and regulation (reference wiring, genes placed by orthology):
- Prostaglandin E2 activates PTGER2/PTGER4.
- PTGER2/PTGER4 activates GNAS/121161676 [GNAS].
- GNAS/121161676 [GNAS] activates ADCY1 group (ADCY1, ADCY2, ADCY3, ADCY4, ADCY5, ADCY6, ADCY7, ADCY8, ADCY9, 121167840 [ADCY9]).
- ADCY1 group activates 3',5'-Cyclic AMP.
- 3',5'-Cyclic AMP activates PRKACB/PRKACA/121169193 [PKA].
- PRKACB/PRKACA/121169193 [PKA] activates TRPV1 by phosphorylation.
- PRKACB/PRKACA/121169193 [PKA] indirectly activates TRPV4.
- PRKACB/PRKACA/121169193 [PKA] indirectly inhibits TRPM8.
- Serotonin activates HTR2B/HTR2A/HTR2C.
- HTR2B/HTR2A/HTR2C activates GNAQ.
- GNAQ activates PLA2G4D group (PLA2G4D, PLA2G4E, PLA2G4F, PLA2G4C, PLA2G4A, PLA2G6, 121148749 [PLA2G4], 121168189 [PLA2G4], 121168193 [PLA2G4], 121168201 [PLA2G4], 121168202 [PLA2G4]) and PLCB2 group (PLCB2, PLCB3, PLCB1, PLCB4).
- PLA2G4D group activates Arachidonate.
- PLCB2 group activates D-myo-Inositol 1,4,5-trisphosphate and Diacylglycerol.
- D-myo-Inositol 1,4,5-trisphosphate activates ITPR1/ITPR2.
- Diacylglycerol activates PRKCE.
- PRKCE activates PPP1CA/PPP1CC/PPP1CB and TRPV1.
- PRKCE activates TRPA1 by phosphorylation.
- PPP1CA/PPP1CC/PPP1CB inhibits TRPM8 by dephosphorylation.
- KNG1 activates BDKRB1/BDKRB2.
- BDKRB1/BDKRB2 activates GNAQ.
- PLA2G4D group activates Arachidonate/(5Z,7E,9E,14Z,17Z)-Icosapentaenoate and Lysophospholipid.
- Arachidonate/(5Z,7E,9E,14Z,17Z)-Icosapentaenoate inhibits TRPM8.
- Lysophospholipid activates TRPM8.
- 5,6-EET/8,9-EET activates TRPV4.
- Diacylglycerol activates PRKCA group (PRKCA, PRKCB, PRKCG, PRKCD, PRKCE, PRKCH, PRKCQ).
- PRKCA group activates TRPV4 by phosphorylation.
- Histamine activates HRH1.
- HRH1 activates GNAQ.
- ATP activates P2RY2.
- P2RY2 activates GNAQ.
- Calcium cation activates PRKCE and TRPA1.
- 12(S)-HPETE activates TRPV1.
- H+ activates TRPV1 and ASIC1 group (ASIC1, ASIC2, ASIC4, ASIC5).
- Calcium cation activates TRPV1 and CALML3 group (CALML3, CALML5, CALML4, CALM1, CALM3, CALM2).
- CALML3 group activates CAMK2B group (CAMK2B, CAMK2D, CAMK2G, CAMK2A).
- CAMK2B group activates TRPV1 by phosphorylation.
- Capsaicin activates TRPV1.
- 12(S)-HPETE/15(S)-HPETE/5(S)-HETE activates TRPV1.
- Phorbol activates TRPV4.
- IL1B activates IL1R1/IL1RAP.
- IL1R1/IL1RAP indirectly activates MAP2K6/121167549 [MAP2K3].
- MAP2K6/121167549 [MAP2K3] activates MAPK14 group (MAPK14, MAPK13, MAPK12, MAPK11, MAPK9, MAPK10, MAPK8).
- MAPK14 group indirectly activates TRPV1.
- Resiniferatoxin activates TRPV1.
- N-Arachidonyldopamine activates TRPV1.
- Anandamide activates TRPV1.
- Ethanol activates TRPV1.
- IGF1 activates TRPV2.
- (-)-Menthol activates TRPM8.
- Icilin activates TRPM8.
- 1,8-Cineole activates TRPM8.
- Cinnamaldehyde activates TRPA1.
- Allyl isothiocyanate activates TRPA1.
- Allicin activates TRPA1.
- NGF activates NTRK1.
- NTRK1 activates PLCG1/PLCG2 and PIK3CD group (PIK3CD, PIK3CA, PIK3CB, PIK3R1, PIK3R2, 121154758 [PIK3R1_2_3]).
- PIK3CD group activates PRKCD.
- PRKCD activates SRC.
- SRC activates TRPV1 by phosphorylation.
- TRPV1 indirectly activates TRPV1.
- PLCG1/PLCG2 activates Diacylglycerol and D-myo-Inositol 1,4,5-trisphosphate.
- PRKCE activates TRPV1 by phosphorylation.
- Icilin activates TRPA1.

Genes:
- PIK3CD (121161475): phosphatidylinositol 4,5-bisphosphate 3-kinase catalytic subunit delta isoform isoform X1 [K00922; EC 2.7.1.153]
- PIK3CA (121171187): phosphatidylinositol 4,5-bisphosphate 3-kinase catalytic subunit alpha isoform isoform X1 [K00922; EC 2.7.1.153]
- PIK3CB (121172364): phosphatidylinositol 4,5-bisphosphate 3-kinase catalytic subunit beta isoform [K00922; EC 2.7.1.153]
- PLCG1 (121157332): (RefSeq) 1-phosphatidylinositol 4,5-bisphosphate phosphodiesterase gamma-1 isoform X1 [K01116; EC 3.1.4.11]
- CALML3 (121147970): (RefSeq) calmodulin-like protein 3 [K02183]
- CALML5 (121147978): (RefSeq) calmodulin-like protein 5 [K02183]
- CALML4 (121149239): (RefSeq) LOW QUALITY PROTEIN: calmodulin-like protein 4 [K02183]
- CALM1 (121152907): (RefSeq) calmodulin-1 isoform X1 [K02183]
- CALM3 (121154814): (RefSeq) calmodulin-3 [K02183]
- CALM2 (121164870): (RefSeq) calmodulin-2 [K02183]
- NGF (121168615): nerve growth factor, beta [K02582]
- 121154758: phosphatidylinositol 3-kinase regulatory subunit gamma isoform X1 [K02649]
- PIK3R1 (121155633): phosphatidylinositol 3-kinase regulatory subunit alpha isoform X1 [K02649]
- PIK3R2 (121163290): phosphatidylinositol 3-kinase regulatory subunit beta [K02649]
- PRKCA (121162506): (RefSeq) protein kinase C alpha type isoform X1 [K02677; EC 2.7.11.13]
- NTRK1 (121161870): neurotrophic tyrosine kinase receptor type 1 [K03176; EC 2.7.10.1]
- KNG1 (121171321): (RefSeq) kininogen-1 isoform X1 [K03898]
- BDKRB1 (121153204): bradykinin receptor B1 [K03915]
- BDKRB2 (121153098): bradykinin receptor B2 [K03916]
- HRH1 (121166108): histamine receptor H1 [K04149]
- HTR2B (121151094): 5-hydroxytryptamine receptor 2 [K04157]
- HTR2A (121163517): 5-hydroxytryptamine receptor 2 [K04157]
- HTR2C (121169224): 5-hydroxytryptamine receptor 2 [K04157]
- PTGER2 (121149145): prostaglandin E receptor 2 [K04259]
- PTGER4 (121154496): prostaglandin E receptor 4 [K04261]
- P2RY2 (121145392): P2Y purinoceptor 2 [K04269]
- PRKACB (121161067): (RefSeq) cAMP-dependent protein kinase catalytic subunit beta isoform X1 [K04345; EC 2.7.11.11]
- PRKACA (121163359): (RefSeq) cAMP-dependent protein kinase catalytic subunit alpha isoform X1 [K04345; EC 2.7.11.11]
- 121169193: cAMP-dependent protein kinase catalytic subunit alpha-like [K04345; EC 2.7.11.11]
- IL1R1 (121165419): (RefSeq) interleukin-1 receptor type 1 [K04386]
- 121167549: dual specificity mitogen-activated protein kinase kinase 3-like isoform X1 [K04432; EC 2.7.12.2]
- MAP2K6 (121162521): mitogen-activated protein kinase kinase 6 [K04433; EC 2.7.12.2]
- MAPK9 (121145550): mitogen-activated protein kinase 8/9/10 (c-Jun N-terminal kinase) [K04440; EC 2.7.11.24]
- MAPK10 (121147366): mitogen-activated protein kinase 8/9/10 (c-Jun N-terminal kinase) [K04440; EC 2.7.11.24]
- MAPK8 (121149874): mitogen-activated protein kinase 8/9/10 (c-Jun N-terminal kinase) [K04440; EC 2.7.11.24]
- MAPK14 (121158520): p38 MAP kinase [K04441; EC 2.7.11.24]
- MAPK13 (121158521): p38 MAP kinase [K04441; EC 2.7.11.24]
- MAPK12 (121163917): p38 MAP kinase [K04441; EC 2.7.11.24]
- MAPK11 (121163930): p38 MAP kinase [K04441; EC 2.7.11.24]
- CAMK2B (121145899): calcium/calmodulin-dependent protein kinase (CaM kinase) II [K04515; EC 2.7.11.17]
- CAMK2D (121147449): calcium/calmodulin-dependent protein kinase (CaM kinase) II [K04515; EC 2.7.11.17]
- CAMK2G (121153418): calcium/calmodulin-dependent protein kinase (CaM kinase) II [K04515; EC 2.7.11.17]
- CAMK2A (121154125): calcium/calmodulin-dependent protein kinase (CaM kinase) II [K04515; EC 2.7.11.17]
- IL1B (121165081): interleukin 1 beta [K04519]
- GNAS (121161675): (RefSeq) guanine nucleotide-binding protein G(s) subunit alpha isoforms XLas isoform X1 [K04632]
- 121161676: neuroendocrine secretory protein 55-like [K04632]
- GNAQ (121162037): (RefSeq) guanine nucleotide-binding protein G(q) subunit alpha isoform X1 [K04634]
- IL1RAP (121171274): interleukin 1 receptor accessory protein [K04723]
- ASIC2 (121169713): acid-sensing ion channel 2 [K04828]
- ASIC1 (121161940): acid-sensing ion channel 1 [K04829]
- ASIC4 (121160546): acid-sensing ion channel 4 [K04831]
- ASIC5 (121150470): acid-sensing ion channel 5 [K04832]
- ITPR1 (121166067): inositol 1,4,5-triphosphate receptor type 1 [K04958]
- ITPR2 (121161141): inositol 1,4,5-triphosphate receptor type 2 [K04959]
- TRPV2 (121169897): transient receptor potential cation channel subfamily V member 2 [K04971]
- TRPV4 (121171778): transient receptor potential cation channel subfamily V member 4 [K04973]
- TRPM8 (121151217): transient receptor potential cation channel subfamily M member 8 [K04983]
- TRPA1 (121166518): transient receptor potential cation channel subfamily A member 1 [K04984]
- TRPV1 (121169862): transient receptor potential cation channel subfamily V member 1 [K05222]
- IGF1 (121159418): insulin-like growth factor 1 [K05459]
- SRC (121157350): (RefSeq) proto-oncogene tyrosine-protein kinase Src isoform X1 [K05704; EC 2.7.10.2]
- PLCB2 (121148559): (RefSeq) 1-phosphatidylinositol 4,5-bisphosphate phosphodiesterase beta-2 isoform X1 [K05858; EC 3.1.4.11]
- PLCB3 (121150217): (RefSeq) 1-phosphatidylinositol 4,5-bisphosphate phosphodiesterase beta-3 isoform X1 [K05858; EC 3.1.4.11]
- PLCB1 (121157016): (RefSeq) 1-phosphatidylinositol 4,5-bisphosphate phosphodiesterase beta-1 isoform X1 [K05858; EC 3.1.4.11]
- PLCB4 (121157174): (RefSeq) 1-phosphatidylinositol 4,5-bisphosphate phosphodiesterase beta-4 isoform X1 [K05858; EC 3.1.4.11]
- PLCG2 (121157882): (RefSeq) 1-phosphatidylinositol 4,5-bisphosphate phosphodiesterase gamma-2 isoform X1 [K05859; EC 3.1.4.11]
- PRKCD (121165778): novel protein kinase C delta type [K06068; EC 2.7.11.13]
- PPP1CA (121150085): (RefSeq) serine/threonine-protein phosphatase PP1-alpha catalytic subunit isoform X1 [K06269; EC 3.1.3.16]
- PPP1CC (121160876): (RefSeq) serine/threonine-protein phosphatase PP1-gamma catalytic subunit [K06269; EC 3.1.3.16]
- PPP1CB (121164777): (RefSeq) serine/threonine-protein phosphatase PP1-beta catalytic subunit isoform X1 [K06269; EC 3.1.3.16]
- ADCY1 (121145781): adenylate cyclase 1 [K08041; EC 4.6.1.1]
- ADCY2 (121154425): adenylate cyclase 2 [K08042; EC 4.6.1.1]
- ADCY3 (121164722): adenylate cyclase 3 [K08043; EC 4.6.1.1]
- ADCY4 (121148746): adenylate cyclase 4 [K08044; EC 4.6.1.1]
- ADCY5 (121171163): adenylate cyclase 5 [K08045; EC 4.6.1.1]
- ADCY6 (121155232): adenylate cyclase 6 [K08046; EC 4.6.1.1]
- ADCY7 (121158099): adenylate cyclase 7 [K08047; EC 4.6.1.1]
- ADCY8 (121155949): adenylate cyclase 8 [K08048; EC 4.6.1.1]
- ADCY9 (121151714): adenylate cyclase 9 [K08049; EC 4.6.1.1]
- 121167840: adenylate cyclase 9 [K08049; EC 4.6.1.1]
- PLA2G4D (121148387): cytosolic phospholipase A2 [K16342; EC 3.1.1.4]
- 121148749: cytosolic phospholipase A2 [K16342; EC 3.1.1.4]
- PLA2G4E (121149165): cytosolic phospholipase A2 [K16342; EC 3.1.1.4]
- PLA2G4F (121149205): cytosolic phospholipase A2 [K16342; EC 3.1.1.4]
- PLA2G4C (121154837): cytosolic phospholipase A2 [K16342; EC 3.1.1.4]
- PLA2G4A (121159915): cytosolic phospholipase A2 [K16342; EC 3.1.1.4]
- 121168189: cytosolic phospholipase A2 [K16342; EC 3.1.1.4]
- 121168193: cytosolic phospholipase A2 [K16342; EC 3.1.1.4]
- 121168201: cytosolic phospholipase A2 [K16342; EC 3.1.1.4]
- 121168202: cytosolic phospholipase A2 [K16342; EC 3.1.1.4]
- PLA2G6 (121160307): calcium-independent phospholipase A2 [K16343; EC 3.1.1.4]
- PRKCE (121164860): novel protein kinase C epsilon type [K18050; EC 2.7.11.13]
- PRKCH (121153057): (RefSeq) protein kinase C eta type [K18051; EC 2.7.11.13]
- PRKCQ (121147902): novel protein kinase C theta type [K18052; EC 2.7.11.13]
- PRKCB (121151603): classical protein kinase C beta type [K19662; EC 2.7.11.13]
- PRKCG (121154931): classical protein kinase C gamma type [K19663; EC 2.7.11.13]

This pathway is Inflammatory mediator regulation of TRP channels - Ochotona curzoniae (black-lipped pika).
KEGG pathway ocz04750
Class: Organismal Systems > Sensory system
